# Protein translocation > peroxisome > PEX19 insertion system

Organism: Carpinus fangiana
Source: MapMan bin assignment (PLAZA 5.0)

Protein translocation > peroxisome > PEX19 insertion system > chaperone component PEX19 (2):
Cfa012719, Cfa022446

Protein translocation > peroxisome > PEX19 insertion system > membrane anchor component PEX3 (1):
Cfa024504

Protein translocation > peroxisome > PEX19 insertion system > PEX3-recruiting component PEX16 (1):
Cfa001810

Identifier: 23.4.2
Parent bin: Protein translocation > peroxisome
Child terms with annotated genes: Protein translocation > peroxisome > PEX19 insertion system > chaperone component PEX19 (2); Protein translocation > peroxisome > PEX19 insertion system > membrane anchor component PEX3 (1); Protein translocation > peroxisome > PEX19 insertion system > PEX3-recruiting component PEX16 (1)
